Protein biosynthesis > aminoacyl-tRNA synthetase activities > lysine-tRNA ligase
Malus domestica, MapMan bin assignment (PLAZA 5.0)

Identifier: 17.2.13
Parent bin: Protein biosynthesis > aminoacyl-tRNA synthetase activities

Genes assigned to this bin (4):
- MD03G1003300
- MD11G1003100
- MD13G1248200
- MD16G1255000
